Organism: Duganella flavida. Proteins placed by automatic annotation (unreviewed entries).

Sub-pathway: L-glutamate from L-proline
Step 2 of 2: L-glutamate gamma-semialdehyde dehydrogenase (EC 1.2.1.88); proline dehydrogenase (EC 1.5.5.2). Genes: putA (GTP46_09600, A0A6L8K8J6)
  L-glutamate 5-semialdehyde + NAD(+) + H2O = L-glutamate + NADH + 2 H(+) [RHEA:30235]
  L-proline + a quinone = (S)-1-pyrroline-5-carboxylate + a quinol + H(+) [RHEA:23784]

Pathway: L-proline degradation into L-glutamate (amino-acid degradation) in Duganella flavida.
